3-deoxy-D-manno-octulosonate biosynthesis in Candidatus Glomeribacter gigasporarum BEG34

Class: Carbohydrate biosynthesis. Proteins placed by automatic annotation (unreviewed entries).

Sub-pathway: 3-deoxy-D-manno-octulosonate from D-ribulose 5-phosphate
Step 2 of 3: 3-deoxy-8-phosphooctulonate synthase (EC 2.5.1.55). Genes: kdsA (CAGGBEG34_230034, G2J9E6)
  D-arabinose 5-phosphate + phosphoenolpyruvate + H2O = 3-deoxy-alpha-D-manno-2-octulosonate-8-phosphate + phosphate [RHEA:14053]
